A KEGG organism pathway
Organism: Nocardiopsis gilva (Prokaryotes > Bacteria > Actinomycetota > Nocardiopsis)
Genes are placed on KEGG's reference pathway by orthology. The organism may not use every step.

Reaction sequence 1:
(1) alpha-D-Glucose => alpha-D-Glucose 6-phosphate. ATP + alpha-D-Glucose <=> ADP + alpha-D-Glucose 6-phosphate (R01786, EC 2.7.1.2). Catalysed by glucokinase: glk (CDO52_15310); glucokinase: CDO52_05385, CDO52_11540. Alternatively: Polyphosphate + alpha-D-Glucose <=> Polyphosphate + alpha-D-Glucose 6-phosphate (R02189, EC 2.7.1.63). Catalysed by polyphosphate glucokinase: CDO52_13685.
(2) alpha-D-Glucose 6-phosphate <=> D-Fructose 6-phosphate (R13199, EC 5.3.1.9). Catalysed by glucose-6-phosphate isomerase: CDO52_16610.
(3) D-Fructose 6-phosphate => D-Fructose 1,6-bisphosphate. ATP + D-Fructose 6-phosphate <=> ADP + D-Fructose 1,6-bisphosphate (R00756, EC 2.7.1.11). Catalysed by ATP-dependent phosphofructokinase / diphosphate-dependent phosphofructokinase: CDO52_11700.
(4) D-Fructose 1,6-bisphosphate <=> Glycerone phosphate + D-Glyceraldehyde 3-phosphate (R01068, EC 4.1.2.13). Catalysed by fructose-bisphosphate aldolase, class II: CDO52_01080.
(5) Glycerone phosphate <=> D-Glyceraldehyde 3-phosphate. D-Glyceraldehyde 3-phosphate <=> Glycerone phosphate (R01015, EC 5.3.1.1). Catalysed by triosephosphate isomerase (TIM): CDO52_18835.
(6) D-Glyceraldehyde 3-phosphate <=> 3-Phospho-D-glyceroyl phosphate. D-Glyceraldehyde 3-phosphate + Orthophosphate + NAD+ <=> 3-Phospho-D-glyceroyl phosphate + NADH + H+ (R01061, EC 1.2.1.12). Catalysed by glyceraldehyde 3-phosphate dehydrogenase (phosphorylating): gap (CDO52_18845).
(7) 3-Phospho-D-glyceroyl phosphate <=> 3-Phospho-D-glycerate. ATP + 3-Phospho-D-glycerate <=> ADP + 3-Phospho-D-glyceroyl phosphate (R01512, EC 2.7.2.3). Catalysed by phosphoglycerate kinase: pgk (CDO52_18840).
(8) 3-Phospho-D-glycerate <=> 2-Phospho-D-glycerate. 2-Phospho-D-glycerate <=> 3-Phospho-D-glycerate (R01518, EC 5.4.2.11). Catalysed by 2,3-bisphosphoglycerate-dependent phosphoglycerate mutase: CDO52_04700.
(9) 2-Phospho-D-glycerate <=> Phosphoenolpyruvate. 2-Phospho-D-glycerate <=> Phosphoenolpyruvate + H2O (R00658, EC 4.2.1.11). Catalysed by enolase 1/2/3: CDO52_06525.
(10) Phosphoenolpyruvate => Pyruvate. ATP + Pyruvate <=> ADP + Phosphoenolpyruvate (R00200, EC 2.7.1.40). Catalysed by pyruvate kinase: pyk (CDO52_12505).

Reaction sequence 2:
(1) Oxaloacetate => Phosphoenolpyruvate. GTP + Oxaloacetate <=> GDP + Phosphoenolpyruvate + CO2 (R00431, EC 4.1.1.32). Catalysed by phosphoenolpyruvate carboxykinase (GTP): CDO52_06060. Alternatively: ITP + Oxaloacetate <=> IDP + Phosphoenolpyruvate + CO2 (R00726, EC 4.1.1.32). Catalysed by phosphoenolpyruvate carboxykinase (GTP): CDO52_06060.
(2) Phosphoenolpyruvate <=> 2-Phospho-D-glycerate. Reaction R00658 (CDO52_06525), as in step 9 of reaction sequence 1.
(3) 2-Phospho-D-glycerate <=> 3-Phospho-D-glycerate. Reaction R01518 (CDO52_04700), as in step 8 of reaction sequence 1.
(4) 3-Phospho-D-glycerate <=> 3-Phospho-D-glyceroyl phosphate. Reaction R01512 (pgk), as in step 7 of reaction sequence 1.
(5) 3-Phospho-D-glyceroyl phosphate <=> D-Glyceraldehyde 3-phosphate. Reaction R01061 (gap), as in step 6 of reaction sequence 1.
(6) D-Glyceraldehyde 3-phosphate <=> Glycerone phosphate. Reaction R01015 (CDO52_18835), as in step 5 of reaction sequence 1.
(7) Glycerone phosphate + D-Glyceraldehyde 3-phosphate <=> D-Fructose 1,6-bisphosphate. Reaction R01068 (CDO52_01080), as in step 4 of reaction sequence 1.
(8) D-Fructose 1,6-bisphosphate => D-Fructose 6-phosphate. D-Fructose 1,6-bisphosphate + H2O <=> D-Fructose 6-phosphate + Orthophosphate (R00762, EC 3.1.3.11). Catalysed by fructose-1,6-bisphosphatase II: glpX (CDO52_06755).

Reaction sequence 3:
(1) Pyruvate + Thiamin diphosphate => 2-(alpha-Hydroxyethyl)thiamine diphosphate. Pyruvate + Thiamin diphosphate <=> 2-(alpha-Hydroxyethyl)thiamine diphosphate + CO2 (R00014, EC 1.2.4.1). Catalysed by pyruvate dehydrogenase E1 component subunit alpha: pdhA (CDO52_01490); pyruvate dehydrogenase E1 component subunit beta: CDO52_01495.
(2) 2-(alpha-Hydroxyethyl)thiamine diphosphate + Enzyme N6-(lipoyl)lysine <=> [Dihydrolipoyllysine-residue acetyltransferase] S-acetyldihydrolipoyllysine + Thiamin diphosphate (R03270, EC 1.2.4.1). Catalysed by pyruvate dehydrogenase E1 component subunit alpha: pdhA; pyruvate dehydrogenase E1 component subunit beta: CDO52_01495.
(3) [Dihydrolipoyllysine-residue acetyltransferase] S-acetyldihydrolipoyllysine <=> Acetyl-CoA + Enzyme N6-(dihydrolipoyl)lysine. Acetyl-CoA + Enzyme N6-(dihydrolipoyl)lysine <=> CoA + [Dihydrolipoyllysine-residue acetyltransferase] S-acetyldihydrolipoyllysine (R02569, EC 2.3.1.12). Catalysed by pyruvate dehydrogenase E2 component (dihydrolipoyllysine-residue acetyltransferase): CDO52_01500.
* Alternative to steps 1-3: Pyruvate => Acetyl-CoA. Pyruvate + CoA + NAD+ <=> Acetyl-CoA + CO2 + NADH + H+ (R00209, EC 1.2.1.104). Catalysed by pyruvate dehydrogenase E1 component subunit alpha: pdhA; pyruvate dehydrogenase E1 component subunit beta: CDO52_01495; dihydrolipoyl dehydrogenase: lpdA (CDO52_11360), lpdA (CDO52_03310); pyruvate dehydrogenase E2 component (dihydrolipoyllysine-residue acetyltransferase): CDO52_01500. Alternatively: 2 Reduced ferredoxin + Acetyl-CoA + CO2 + 2 H+ <=> 2 Oxidized ferredoxin + Pyruvate + CoA (R01196, EC 1.2.7.11). Catalysed by 2-oxoglutarate/2-oxoacid ferredoxin oxidoreductase subunit alpha: CDO52_25430; 2-oxoglutarate/2-oxoacid ferredoxin oxidoreductase subunit beta: CDO52_25435.
(4) Enzyme N6-(dihydrolipoyl)lysine <=> Enzyme N6-(lipoyl)lysine. Enzyme N6-(dihydrolipoyl)lysine + NAD+ <=> Enzyme N6-(lipoyl)lysine + NADH + H+ (R07618, EC 1.8.1.4). Catalysed by dihydrolipoyl dehydrogenase: lpdA.

Further reactions:
* alpha-D-Glucose <=> beta-D-Glucose (R01602, EC 5.1.3.3). Catalysed by aldose 1-epimerase: CDO52_11945.
* beta-D-Glucose => beta-D-Glucose 6-phosphate. ATP + beta-D-Glucose <=> ADP + beta-D-Glucose 6-phosphate (R01600, EC 2.7.1.2). Catalysed by glucokinase: glk; glucokinase: CDO52_05385, CDO52_11540.
* beta-D-Glucose => beta-D-Glucose 6-phosphate. Polyphosphate + beta-D-Glucose <=> Polyphosphate + beta-D-Glucose 6-phosphate (R02187, EC 2.7.1.63). Catalysed by polyphosphate glucokinase: CDO52_13685.
* alpha-D-Glucose 6-phosphate <=> beta-D-Glucose 6-phosphate (R02739, EC 5.3.1.9). Catalysed by glucose-6-phosphate isomerase: CDO52_16610.
* alpha-D-Glucose 6-phosphate <=> beta-D-Fructose 6-phosphate (R02740, EC 5.3.1.9). Catalysed by glucose-6-phosphate isomerase: CDO52_16610.
* D-Fructose 6-phosphate <=> D-Fructose 1,6-bisphosphate. Diphosphate + D-Fructose 6-phosphate <=> Orthophosphate + D-Fructose 1,6-bisphosphate (R00764, EC 2.7.1.90). Catalysed by ATP-dependent phosphofructokinase / diphosphate-dependent phosphofructokinase: CDO52_11700.
* Pyruvate <=> Phosphoenolpyruvate. ATP + Pyruvate + Orthophosphate <=> AMP + Phosphoenolpyruvate + Diphosphate (R00206, EC 2.7.9.1). Catalysed by pyruvate, orthophosphate dikinase: CDO52_20065.
* Acetate => Acetyl-CoA. ATP + Acetate + CoA <=> AMP + Diphosphate + Acetyl-CoA (R00235, EC 6.2.1.1). Catalysed by acetyl-CoA synthetase: CDO52_08385, CDO52_14980, acs (CDO52_03100).
* Acetaldehyde <=> Acetate. Acetaldehyde + NAD+ + H2O <=> Acetate + NADH + H+ (R00710, EC 1.2.1.3). Catalysed by aldehyde dehydrogenase (NAD+): CDO52_20410, CDO52_12240, CDO52_21160, CDO52_09380.
* Acetaldehyde <=> Acetate. Acetaldehyde + NADP+ + H2O <=> Acetate + NADPH + H+ (R00711, EC 1.2.1.-). Catalysed by aldehyde dehydrogenase: CDO52_14765.
* Ethanol <=> Acetaldehyde. Ethanol + NAD+ <=> Acetaldehyde + NADH + H+ (R00754, EC 1.1.1.1). Catalysed by S-(hydroxymethyl)glutathione dehydrogenase / alcohol dehydrogenase: CDO52_09375.
* D-Glucose 1-phosphate => alpha-D-Glucose. D-Glucose 1-phosphate + H2O <=> alpha-D-Glucose + Orthophosphate (R00947, EC 3.1.3.10). Catalysed by glucose-1-phosphatase: CDO52_24030.
* D-Glucose => alpha-D-Glucose 6-phosphate. Protein N(pi)-phospho-L-histidine + D-Glucose <=> Protein histidine + alpha-D-Glucose 6-phosphate (R02738, EC 2.7.1.199). Catalysed by sugar PTS system EIIA component: CDO52_24060.
* Salicin => Salicin 6-phosphate. Protein N(pi)-phospho-L-histidine + Salicin <=> Protein histidine + Salicin 6-phosphate (R04394, EC 2.7.1.-). Catalysed by sugar PTS system EIIA component: CDO52_24060.
* Salicin 6-phosphate => beta-D-Glucose 6-phosphate. Salicin 6-phosphate + H2O <=> Salicyl alcohol + beta-D-Glucose 6-phosphate (R05134, EC 3.2.1.86). Catalysed by 6-phospho-beta-glucosidase: CDO52_25855.
* Arbutin => Arbutin 6-phosphate. Protein N(pi)-phospho-L-histidine + Arbutin <=> Protein histidine + Arbutin 6-phosphate (R05132, EC 2.7.1.-). Catalysed by sugar PTS system EIIA component: CDO52_24060.
* Arbutin 6-phosphate => beta-D-Glucose 6-phosphate. Arbutin 6-phosphate + H2O <=> Hydroquinone + beta-D-Glucose 6-phosphate (R05133, EC 3.2.1.86). Catalysed by 6-phospho-beta-glucosidase: CDO52_25855.

This pathway is Glycolysis / Gluconeogenesis - Nocardiopsis gilva.
KEGG pathway ngv00010
Class: Metabolism > Carbohydrate metabolism

Modules complete in this genome:
* Glycolysis, core module involving three-carbon compounds (M00002)
* Gluconeogenesis, oxaloacetate => fructose-6P (M00003)
* Glycolysis (Embden-Meyerhof pathway), glucose => pyruvate (M00001)
* Pyruvate oxidation, pyruvate => acetyl-CoA (M00307)
